Glycosylphosphatidylinositol (GPI)-anchor biosynthesis - Populus euphratica (Euphrates poplar)
KEGG pathway peu00563
Organism: Populus euphratica (Euphrates poplar) (Eukaryotes > Plants > Eudicots > Willow family)
Genes are placed on KEGG's reference pathway by orthology. The organism may not use every step.
Class: Metabolism > Glycan biosynthesis and metabolism

Cell surface proteins can be attached to the cell membrane via the glycolipid structure called glycosylphosphatidylinositol (GPI) anchor. Hundreds of GPI-anchored proteins have been identified in many eukaryotes ranging from protozoa and fungi to mammals. All protein-linked GPI anchors share a common core structure, characterized by the substructure Man (a1-4) GlcN (a1-6) myo-inositol-1P-lipid. Biosynthesis of GPI anchors proceeds in three stages: (i) preassembly of a GPI precursor in the ER membrane, (ii) attachment of the GPI to the C-terminus of a newly synthesized protein in the lumen of the ER, and (iii) lipid remodeling and/or carbohydrate side-chain modifications in the ER and the Golgi. Defects of GPI anchor biosynthesis gene result in a genetic disorder, paroxysmal nocturnal hemoglobinuria.

GPI-anchor biosynthesis, core oligosaccharide (module M00065, partly present)
(1) 1-Phosphatidyl-D-myo-inositol => (GlcNAc)1 (Ino-P)1. UDP-N-acetyl-D-glucosamine + 1-Phosphatidyl-D-myo-inositol <=> UDP + G00143 (R05916, EC 2.4.1.198). Catalysed by phosphatidylinositol N-acetylglucosaminyltransferase subunit A: SETH2 (105131346); phosphatidylinositol N-acetylglucosaminyltransferase subunit H: 105134031, 105136144; phosphatidylinositol N-acetylglucosaminyltransferase subunit C: 105133273, 105130847; phosphatidylinositol N-acetylglucosaminyltransferase subunit Q: 105127638; phosphatidylinositol N-acetylglucosaminyltransferase subunit P: 105120701.
(2) (GlcNAc)1 (Ino-P)1 => (GlcN)1 (Ino-P)1. G00143 + H2O <=> G00144 + Acetate (R05917, EC 3.5.1.89). Catalysed by N-acetylglucosaminylphosphatidylinositol deacetylase: 105108204.
(3) (GlcN)1 (Ino-P)1 => (GlcN)1 (Ino(acyl)-P)1. G00144 + Palmitoyl-CoA <=> G00145 + CoA (R05918, EC 2.3.-.-). Catalysed by glucosaminylphosphatidylinositol acyltransferase: 105128271.
(4) (GlcN)1 (Ino(acyl)-P)1 => (GlcN)1 (Ino(acyl)-P)1 (Man)1. Dolichyl phosphate D-mannose + G00145 <=> Dolichyl phosphate + G00146 (R05919, EC 2.4.1.-). Catalysed by GPI mannosyltransferase 1 subunit M: PNT1 (105132734); GPI mannosyltransferase 1 subunit X: 105117818, 105128252.
(5) (GlcN)1 (Ino(acyl)-P)1 (Man)1 <=> (GlcN)1 (Ino(acyl)-P)1 (Man)2. G00146 + Dolichyl phosphate D-mannose <=> G13128 + Dolichyl phosphate (R12350, EC 2.4.1.-). Catalysed by GPI mannosyltransferase 2: 105126122.
(6) (GlcN)1 (Ino(acyl)-P)1 (Man)2 <=> (GlcN)1 (Ino(acyl)-P)1 (Man)2 (EtN)1 (P)1. G13128 + Phosphatidylethanolamine <=> G00148 + 1,2-Diacyl-sn-glycerol (R12351, EC 2.7.-.-). Catalysed by GPI ethanolamine phosphate transferase 1: 105141679.
(7) (GlcN)1 (Ino(acyl)-P)1 (Man)2 (EtN)1 (P)1 => (GlcN)1 (Ino(acyl)-P)1 (Man)3 (EtN)1 (P)1. Dolichyl phosphate D-mannose + G00148 <=> Dolichyl phosphate + G00149 (R05922, EC 2.4.1.-). Catalysed by GPI mannosyltransferase 3: 105121251.
(8) (GlcN)1 (Ino(acyl)-P)1 (Man)3 (EtN)1 (P)1 => (GlcN)1 (Ino(acyl)-P)1 (Man)3 (EtN)2 (P)2. Phosphatidylethanolamine + G00149 <=> 1,2-Diacyl-sn-glycerol + G13044 (R08107, EC 2.7.-.-). Catalysed by GPI ethanolamine phosphate transferase 2/3 subunit F: 105122896; GPI ethanolamine phosphate transferase 3 subunit O: 105136388.
(9) (GlcN)1 (Ino(acyl)-P)1 (Man)3 (EtN)2 (P)2 => (GlcN)1 (Ino(acyl)-P)1 (Man)3 (EtN)3 (P)3. Phosphatidylethanolamine + G13044 <=> 1,2-Diacyl-sn-glycerol + G13152 (R12702, EC 2.7.-.-). Catalysed by GPI ethanolamine phosphate transferase 2/3 subunit F: 105122896; ethanolamine phosphate transferase 2 subunit G: 105123799.

GPI-anchor remodeling (module M00983, partly present)
(1) C22970 => C22971. C22970 + H2O <=> C22971 + Hexadecanoic acid (R13398, EC 3.-.-.-). Catalysed by GPI inositol-deacylase: 105140193.
(2) C22971 => C22963. C22971 + H2O <=> C22963 + Ethanolamine phosphate (R13399, EC 3.1.-.-). Catalysed by ethanolamine phosphate phosphodiesterase: 105119669, 105119868, 105133279.
(3) C22963 => C22964. C22963 + H2O <=> C22964 + Unsaturated fatty acid (R13394, EC 3.1.1.-). Catalysed by post-GPI attachment to proteins factor 3: 105118544, 105129608.
(4) C22964 => C22965. Reaction R13396. No gene is listed for this step.

Further reactions
* (GlcN)1 (Ino(acyl)-P)1 (Man)4 (EtN)1 (P)1 + Phosphatidylethanolamine => (GlcN)1 (Ino(acyl)-P)1 (Man)4 (EtN)2 (P)2. Phosphatidylethanolamine + G00140 <=> 1,2-Diacyl-sn-glycerol + G00141 (R05923, EC 2.7.-.-). Catalysed by GPI ethanolamine phosphate transferase 2/3 subunit F: 105122896; GPI ethanolamine phosphate transferase 3 subunit O: 105136388.
* (GlcN)1 (Ino(acyl)-P)1 (Man)4 (EtN)2 (P)2 + Phosphatidylethanolamine => (GlcN)1 (Ino(acyl)-P)1 (Man)4 (EtN)3 (P)3. Phosphatidylethanolamine + G00141 <=> 1,2-Diacyl-sn-glycerol + G00151 (R05924, EC 2.7.-.-). Catalysed by GPI ethanolamine phosphate transferase 2/3 subunit F: 105122896; ethanolamine phosphate transferase 2 subunit G: 105123799.
* C22972 => Hexadecanoic acid + C22966. C22972 + H2O <=> C22966 + Hexadecanoic acid (R12687, EC 3.-.-.-). Catalysed by GPI inositol-deacylase: 105140193.

Other genes on the map
* 105109964: glycosylphosphatidylinositol anchor attachment 1 protein [K05289]
* 105109803: putative GPI-anchor transamidase [K05290]
* 105125755: GPI transamidase component PIG-S [K05291]
* 105115536: GPI transamidase component PIG-T-like [K05292]
* 105129011: phosphatidylinositol glycan anchor biosynthesis class U protein isoform X1 [K05293]
